# Fatty acid degradation - Xylocopilactobacillus apicola
KEGG pathway xap00071
Organism: Xylocopilactobacillus apicola (Prokaryotes > Bacteria > Bacilli > Xylocopilactobacillus)
Derived from the reference map by orthology, which does not show that the pathway is active here.
Class: Metabolism > Lipid metabolism

Reactions:
  3-Oxohexanoyl-CoA <=> Butanoyl-CoA + Acetyl-CoA. Acetyl-CoA + Butanoyl-CoA <=> CoA + 3-Oxohexanoyl-CoA (R01177, EC 2.3.1.9). Catalysed by acetyl-CoA C-acetyltransferase: thil (XA3_13250).
  Acetoacetyl-CoA <=> Acetyl-CoA. 2 Acetyl-CoA <=> CoA + Acetoacetyl-CoA (R00238, EC 2.3.1.9). Catalysed by acetyl-CoA C-acetyltransferase: thil.
  Primary alcohol <=> Aldehyde. Primary alcohol + NAD+ <=> Aldehyde + NADH + H+ (R00623, EC 1.1.1.1). Catalysed by acetaldehyde dehydrogenase / alcohol dehydrogenase: XA3_11210.
